Glycolysis in Sagittarius serpentarius

Class: Carbohydrate degradation. Proteins placed by automatic annotation (unreviewed entries).

Sub-pathway: D-glyceraldehyde 3-phosphate and glycerone phosphate from D-glucose
Step 1 of 4: hexokinase (EC 2.7.1.1); glucokinase (EC 2.7.1.2). Genes: Hk2_1 (SAGSER_R08131, A0A7L2HVF4), Hk1_0 (SAGSER_R02797, A0A7L2HVU3), Hk1_1 (SAGSER_R02800, A0A7L2HYH8)
  D-glucose + ATP = D-glucose 6-phosphate + ADP + H(+) [RHEA:17825]
  a D-hexose + ATP = a D-hexose 6-phosphate + ADP + H(+) [RHEA:22740]
  D-fructose + ATP = D-fructose 6-phosphate + ADP + H(+) [RHEA:16125]
Step 1 of 4: hexokinase (EC 2.7.1.1); glucokinase (EC 2.7.1.2); mannokinase (EC 2.7.1.7). Genes: Gck (SAGSER_R04678, A0A7L2H827), Hk2_0 (SAGSER_R02892, A0A7L2HIQ7)
  D-glucose + ATP = D-glucose 6-phosphate + ADP + H(+) [RHEA:17825]
  a D-hexose + ATP = a D-hexose 6-phosphate + ADP + H(+) [RHEA:22740]
  D-fructose + ATP = D-fructose 6-phosphate + ADP + H(+) [RHEA:16125]
  D-mannose + ATP = D-mannose 6-phosphate + ADP + H(+) [RHEA:11028]
Step 3 of 4: 6-phosphofructokinase (EC 2.7.1.11). Genes: Pfkm_0 (SAGSER_R04067, A0A7L2HB03), Pfkm_1 (SAGSER_R04068, A0A7L2HB57), Pfkp_0 (SAGSER_R12060, A0A7L2HG80), Pfkl_1 (SAGSER_R08504, A0A7L2HJV1), Pfkl_0 (SAGSER_R08502, A0A7L2HJW3), Pfkp_1 (SAGSER_R03693, A0A7L2I325)
  beta-D-fructose 6-phosphate + ATP = beta-D-fructose 1,6-bisphosphate + ADP + H(+) [RHEA:16109]
Step 4 of 4: fructose-bisphosphate aldolase (EC 4.1.2.13). Genes: Aldob (SAGSER_R01677, A0A7L2H5L9), Aldoc (SAGSER_R07123, A0A7L2HZW6)
  beta-D-fructose 1,6-bisphosphate = D-glyceraldehyde 3-phosphate + dihydroxyacetone phosphate [RHEA:14729]

Sub-pathway: D-glyceraldehyde 3-phosphate from glycerone phosphate
Step 1 of 1: triose-phosphate isomerase (EC 5.3.1.1); methylglyoxal synthase (EC 4.2.3.3). Genes: Tpi1 (SAGSER_R05736, A0A7L2HBU8)
  D-glyceraldehyde 3-phosphate = dihydroxyacetone phosphate [RHEA:18585]
  dihydroxyacetone phosphate = methylglyoxal + phosphate [RHEA:17937]

Sub-pathway: pyruvate from D-glyceraldehyde 3-phosphate
Step 1 of 5: glyceraldehyde-3-phosphate dehydrogenase (phosphorylating) (EC 1.2.1.12); glyceraldehyde-3-phosphate dehydrogenase (NAD(P)(+)) (phosphorylating) (EC 1.2.1.59). Genes: Gapdh (SAGSER_R01776, A0A7L2HQ60)
  D-glyceraldehyde 3-phosphate + phosphate + NAD(+) = (2R)-3-phospho-glyceroyl phosphate + NADH + H(+) [RHEA:10300]
  S-nitroso-L-cysteinyl-[GAPDH] + L-cysteinyl-[protein] = L-cysteinyl-[GAPDH] + S-nitroso-L-cysteinyl-[protein] [RHEA:66684]
Step 2 of 5: phosphoglycerate kinase (EC 2.7.2.3). Genes: Pgk (SAGSER_R10999, A0A7L2HLV0)
  (2R)-3-phosphoglycerate + ATP = (2R)-3-phospho-glyceroyl phosphate + ADP [RHEA:14801]
Step 4 of 5: phosphopyruvate hydratase (EC 4.2.1.11). Genes: Eno1 (SAGSER_R07221, A0A7L2HQI5)
  (2R)-2-phosphoglycerate = phosphoenolpyruvate + H2O [RHEA:10164]
Step 5 of 5: pyruvate kinase (EC 2.7.1.40). Genes: Pkm (SAGSER_R01412, A0A7L2HJB9)
  pyruvate + ATP = phosphoenolpyruvate + ADP + H(+) [RHEA:18157]

Not placed at a step:
Other members. Genes: Eno2 (SAGSER_R05737, A0A7L2H9G9), Eno4 (SAGSER_R07814, A0A7L2HEX4)
